Organism: Wenzhouxiangella marina. Proteins placed by automatic annotation (unreviewed entries).

Sub-pathway: AMP from IMP
Step 1 of 2: adenylosuccinate synthase (EC 6.3.4.4). Genes: purA (WM2015_1321, A0A0K0XVF8)
  IMP + L-aspartate + GTP = N(6)-(1,2-dicarboxyethyl)-AMP + GDP + phosphate + 2 H(+) [RHEA:15753]
Step 2 of 2: adenylosuccinate lyase (EC 4.3.2.2). Genes: WM2015_1533 (A0A0K0XW46)
  N(6)-(1,2-dicarboxyethyl)-AMP = fumarate + AMP [RHEA:16853]
  (2S)-2-[5-amino-1-(5-phospho-beta-D-ribosyl)imidazole-4-carboxamido]succinate = 5-amino-1-(5-phospho-beta-D-ribosyl)imidazole-4-carboxamide + fumarate [RHEA:23920]

Pathway: AMP biosynthesis via de novo pathway (purine metabolism) in Wenzhouxiangella marina.
